L-leucine biosynthesis in Polynucleobacter duraquae

Class: Amino-acid biosynthesis. Proteins placed by automatic annotation (unreviewed entries).

Sub-pathway: L-leucine from 3-methyl-2-oxobutanoate
Step 1 of 4: 2-isopropylmalate synthase (EC 2.3.3.13). Genes: leuA (CL55_00007470, A0A0E3ZJF4)
  3-methyl-2-oxobutanoate + acetyl-CoA + H2O = (2S)-2-isopropylmalate + CoA + H(+) [RHEA:21524]
Step 2 of 4: 3-isopropylmalate dehydratase (EC 4.2.1.33). Genes: leuD (CL55_00011160, A0A0E3V0Q1), leuC (CL55_00011180, A0A0E3ZK65), CL55_00016630 (A0A0E3ZKY6), leuD (CL55_00016620, A0A0E3ZMX1)
  (2R,3S)-3-isopropylmalate = (2S)-2-isopropylmalate [RHEA:32287]
Step 3 of 4: 3-isopropylmalate dehydrogenase (EC 1.1.1.85). Genes: leuB (CL55_00011150, A0A0E3V1G9)
  (2R,3S)-3-isopropylmalate + NAD(+) = 4-methyl-2-oxopentanoate + CO2 + NADH [RHEA:32271]
Step 4 of 4: branched-chain-amino-acid transaminase (EC 2.6.1.42). Genes: ilvE (CL55_00018000, A0A0E3V282)
  L-isoleucine + 2-oxoglutarate = (S)-3-methyl-2-oxopentanoate + L-glutamate [RHEA:24801]
  L-leucine + 2-oxoglutarate = 4-methyl-2-oxopentanoate + L-glutamate [RHEA:18321]
  L-valine + 2-oxoglutarate = 3-methyl-2-oxobutanoate + L-glutamate [RHEA:24813]
